Biosynthesis of unsaturated fatty acids - Streptomyces avermitilis
KEGG pathway sma01040
Organism: Streptomyces avermitilis (Prokaryotes > Bacteria > Actinomycetota > Streptomyces)
Derived from the reference map by orthology, which does not show that the pathway is active here.
Class: Metabolism > Lipid metabolism

[Reactions]
* (6Z,9Z,12Z,15Z,18Z,21Z)-Tetracosahexaenoyl-CoA => (2E,6Z,9Z,12Z,15Z,18Z,21Z)-Tetracosaheptaenoyl-CoA. (6Z,9Z,12Z,15Z,18Z,21Z)-Tetracosahexaenoyl-CoA + Oxygen <=> (2E,6Z,9Z,12Z,15Z,18Z,21Z)-Tetracosaheptaenoyl-CoA + Hydrogen peroxide (R07934, EC 1.3.3.6). Catalysed by acyl-CoA oxidase: aco (SAVERM_3706).
* (6Z,9Z,12Z,15Z,18Z)-Tetracosapentaenoyl-CoA => (2E,6Z,9Z,12Z,15Z,18Z)-Tetracosahexaenoyl-CoA. (6Z,9Z,12Z,15Z,18Z)-Tetracosapentaenoyl-CoA + Oxygen <=> (2E,6Z,9Z,12Z,15Z,18Z)-Tetracosahexaenoyl-CoA + Hydrogen peroxide (R07950, EC 1.3.3.6). Catalysed by acyl-CoA oxidase: aco.
* Palmitoyl-CoA => Hexadecanoic acid. Palmitoyl-CoA + H2O <=> CoA + Hexadecanoic acid (R01274, EC 3.1.2.20). Catalysed by acyl-CoA thioesterase II: tesB1 (SAVERM_1575), tesB2 (SAVERM_5281).
* Octadecanoyl-[acyl-carrier protein] => Oleoyl-[acyl-carrier protein]. Octadecanoyl-[acyl-carrier protein] + 2 Reduced ferredoxin + Oxygen + 2 H+ <=> Oleoyl-[acyl-carrier protein] + 2 Oxidized ferredoxin + 2 H2O (R03370, EC 1.14.19.2). Catalysed by acyl-[acyl-carrier protein] desaturase: desA (SAVERM_1691).
* Stearoyl-CoA => Oleoyl-CoA. Stearoyl-CoA + 2 Ferrocytochrome b5 + Oxygen + 2 H+ <=> Oleoyl-CoA + 2 Ferricytochrome b5 + 2 H2O (R02222, EC 1.14.19.1). Catalysed by stearoyl-CoA desaturase (Delta-9 desaturase): fadS3 (SAVERM_3567).
* Palmitoyl-CoA => Palmitoleoyl-CoA. Palmitoyl-CoA + 2 Ferrocytochrome b5 + Oxygen + 2 H+ <=> Palmitoleoyl-CoA + 2 Ferricytochrome b5 + 2 H2O (R12173, EC 1.14.19.1). Catalysed by stearoyl-CoA desaturase (Delta-9 desaturase): fadS3.

[Compounds on the reference map, across all species]
Palmitoyl-CoA; Arachidonate; Hexadecanoic acid; Stearoyl-CoA; Oleoyl-CoA; (9Z)-Octadecenoic acid; Oleoyl-[acyl-carrier protein]; Octadecanoic acid; Linoleate; Eicosanoyl-CoA; Linoleoyl-CoA; Arachidonyl-CoA; gamma-Linolenoyl-CoA; Dihomo-gamma-linolenate; 8,11,14-Eicosatrienoyl-CoA; Octadecanoyl-[acyl-carrier protein]; Hexadecanoyl-[acp]; Icosanoic acid; (6Z,9Z,12Z)-Octadecatrienoic acid; (9Z,12Z,15Z)-Octadecatrienoic acid; (5Z,8Z,11Z,14Z,17Z)-Icosapentaenoic acid; (4Z,7Z,10Z,13Z,16Z,19Z)-Docosahexaenoic acid; Docosanoic acid; Erucic acid; Tetracosanoic acid; (15Z)-Tetracosenoic acid; Linoleoyl-[acyl-carrier protein]; alpha-Linolenoyl-ACP; (9Z,12Z,15Z)-Octadecatrienoyl-CoA; (6Z,9Z,12Z,15Z)-Octadecatetraenoyl-CoA; (8Z,11Z,14Z,17Z)-Icosatetraenoyl-CoA; (5Z,8Z,11Z,14Z,17Z)-Icosapentaenoyl-CoA; (7Z,10Z,13Z,16Z,19Z)-Docosapentaenoyl-CoA; (9Z,12Z,15Z,18Z,21Z)-Tetracosapentaenoyl-CoA; (6Z,9Z,12Z,15Z,18Z,21Z)-Tetracosahexaenoyl-CoA; (4Z,7Z,10Z,13Z,16Z,19Z)-Docosahexaenoyl-CoA; (7Z,10Z,13Z,16Z)-Docosatetraenoyl-CoA; (9Z,12Z,15Z,18Z)-Tetracosatetraenoyl-CoA; (6Z,9Z,12Z,15Z,18Z)-Tetracosapentaenoyl-CoA; (4Z,7Z,10Z,13Z,16Z)-Docosapentaenoyl-CoA; (11Z,14Z,17Z)-Icosatrienoyl-CoA; (11Z,14Z)-Icosadienoyl-CoA; (7Z,10Z,13Z,16Z,19Z)-Docosapentaenoic acid; Icosatrienoic acid; Icosadienoic acid; Icosenoic acid; Adrenic acid; Docosanoyl-CoA; Tetracosanoyl-CoA; Icosenoyl-CoA; Docosenoyl-CoA; Tetracosenoyl-CoA; (13Z,16Z)-Docosadienoic acid; (13Z,16Z)-Docosadienoyl-CoA; Ximenoyl-CoA; Palmitoleoyl-CoA; Cerotoyl-CoA; Montanoyl-CoA; (6Z,9Z)-Octadecadienoyl-CoA; (8Z,11Z)-Icosadienoyl-CoA; (5Z,8Z,11Z)-Icosatrienoyl-CoA; (7Z,10Z,13Z)-Docosatrienoyl-CoA; Sapienoyl-CoA; cis-Vaccenoyl-CoA; Paullinoyl-CoA; (11Z,14Z,17Z,20Z,23Z)-Hexacosapentaenoyl-CoA; (13Z,16Z,19Z,22Z,25Z)-Octacosapentaenoyl-CoA; (8Z,11Z,14Z,17Z,20Z,23Z)-Hexacosahexaenoyl-CoA; (10Z,13Z,16Z,19Z,22Z,25Z)-Octacosahexaenoyl-CoA; (11Z,14Z,17Z,20Z)-Hexacosatetraenoyl-CoA; (13Z,16Z,19Z,22Z)-Octacosatetraenoyl-CoA; (8Z,11Z,14Z,17Z,20Z)-Hexacosapentaenoyl-CoA; (10Z,13Z,16Z,19Z,22Z)-Octacosapentaenoyl-CoA; (6Z,9Z)-Hexadecadienoyl-CoA
